Siroheme biosynthesis in Acidithiobacillus caldus SM-1

Class: Porphyrin-containing compound metabolism. Proteins placed by automatic annotation (unreviewed entries).

Other members. Genes: Atc_1123 (F9ZLM2)
